A pathway in Canis familiaris.

Interactions:
- YWHAE binds NDEL1 {P} (PMID 12796778, 31901078)
- YWHAE binds YWHAE (PMID 26172220)
- YWHAE binds YWHAE:YWHAG complex (PMID 26172220)
- YWHAE binds YWHAE:YWHAH complex (PMID 26172220)
- YWHAE binds YWHAE:YWHAQ complex (PMID 26172220)
- YWHAE binds YWHAE:YWHAZ complex (PMID 26172220)
- YWHAE -| [Apoptosis] (PMID 31001932, 34107979)
- YWHAE binds DISC1 (PMID 18658164, 21195721)
- NDEL1 {P} -> NDEL1 (catalysed by PPP2CA (itself inhibited by YWHAE); PMID 35053800)
- NDEL1 {P} binds DISC1 (PMID 18658164, 21195721)
- NDEL1 {P} binds DYNC1H1 (PMID 20688183)
- NDEL1 {P} binds PAFAH1B1 (PMID 35053800)
- NDEL1 => NDEL1 {P} (catalysed by CDK5; PMID 12796778, 31901078)
- DISC1 binds NDEL1 {P} (PMID 29103808)
- DYNC1H1 -> promote dynein motor function (PMID 20688183)
- promote dynein motor function -> nuclear movement and migration (during neuronal development) (PMID 11274050)
- PAFAH1B1 binds Cytoplasmic dynein complex (PMID 11274050, 35053800)
- Cytoplasmic dynein complex binds DCTN1:DCTN2:DCTN3:DCTN4:DCTN5:DCTN6 complex (PMID 11274050, 35053800)
- DCTN1:DCTN2:DCTN3:DCTN4:DCTN5:DCTN6 complex -> Microtubule mediated migration (PMID 11274050, 35053800)
- YWHAE:YWHAG complex binds TH (PMID 26172220, 24947669)
- YWHAE:YWHAH complex binds TH (PMID 26172220, 24947669)
- YWHAE:YWHAQ complex binds TH (PMID 26172220, 24947669)
- YWHAE:YWHAZ complex binds TH (PMID 26172220, 24947669)
- YWHAE:YWHAB complex binds TH (PMID 26172220, 24947669)
- Tyrosine => L-Dopa (catalysed by TH; PMID 31906250, 35456994)
- L-Dopa => Dopamine (catalysed by DDC; PMID 31906250, 35456994)
- Dopamine => Noradrenaline (catalysed by DBH; PMID 5135722, 26172220)

Genes and proteins (21): DBH, NDEL1, YWHAE, YWHAB, CDK5, DDC, PAFAH1B1, TH, DCTN1, DISC1, DYNC1H1, YWHAG, YWHAH, YWHAZ, YWHAQ, PPP2CA, DCTN2, DCTN3, DCTN4, DCTN5, DCTN6

Metabolites: Tyrosine, Dopamine, Noradrenaline, L-Dopa

This is the pathway: 17p13.3 (YWHAE) copy number variation
Organism: Canis familiaris. WikiPathways WP5376.
This pathway was inferred from Homo sapiens pathway WP5376.gpml (WP5376_r140825) with a 96.0% conversion rate.
Classified as: disease pathway; Miller-Dieker lissencephaly syndrome

The 17p13.3 deletion or duplication ranging from chr17:1250000 to chr17:1300000, affects YWHAE gene. The YWHAE gene plays a role in a lot of different processes and is closely related to many diseases.

Linked pathways: Apoptosis
Diagram labels: Legend; Data node for a protein coding gene or its corresponding protein; GeneProduct; Metabolite; Data node for a metabolite; Data node for pathway; pathway; Monoaminergic terminal; complex; Data node for complex; Data node for hosphorylated protein; MIM-binding of compound to another; MIM-conversion of a compound to another; MIM-catalysis of a compound by an enzyme; MIM-inhibition of a compound's function or a process
Notes on components:
- NDEL1 {P}: By binding to phosphorylated NUDEL, YWHAE prevents dephosphorylation of phosphorylated NUDEL by PP2A
- TH: tyrosine hydroxylase
- NDEL1: By binding to phosphorylated NUDEL, YWHAE prevents dephosphorylation of phosphorylated NUDEL by PP2A
References:
- Yang YF et al. (2019) YWHAE promotes proliferation, metastasis, and chemoresistance in breast cancer cells. Kaohsiung J Med Sci. PMID 31001932
- Nagatsu T et al. (2022) Neuromelanin in Parkinson's Disease: Tyrosine Hydroxylase and Tyrosinase. Int J Mol Sci. PMID 35456994
- Weinshilboum RM et al. (1971) Proportional release of norepinephrine and dopamine- -hydroxylase from sympathetic nerves. Science. PMID 5135722
- Ye F et al. (2017) DISC1 Regulates Neurogenesis via Modulating Kinetochore Attachment of Ndel1/Nde1 during Mitosis. Neuron. PMID 29103808
- Liu X et al. (2021) Responsible Genes for Neuronal Migration in the Chromosome 17p13.3: Beyond Pafah1b1(Lis1), Crk and Ywhae(14-3-3ε). Brain Sci. PMID 35053800
- Wynshaw-Boris A et al. (2010) Lissencephaly: mechanistic insights from animal models and potential therapeutic strategies. Semin Cell Dev Biol. PMID 20688183
- Jacobsen KK et al. (2015) Epistatic and gene wide effects in YWHA and aromatic amino hydroxylase genes across ADHD and other common neuropsychiatric disorders: Association with YWHAE. Am J Med Genet B Neuropsychiatr Genet. PMID 26172220
- Bradshaw NJ et al. (2012) DISC1-binding proteins in neural development, signalling and schizophrenia. Neuropharmacology. PMID 21195721
- . PMID 31901078
- Chagraoui A et al. (2019) L-DOPA in Parkinson's Disease: Looking at the "False" Neurotransmitters and Their Meaning. Int J Mol Sci. PMID 31906250
- Toyo-oka K et al. (2003) 14-3-3epsilon is important for neuronal migration by binding to NUDEL: a molecular explanation for Miller-Dieker syndrome. Nat Genet. PMID 12796778
- Kleppe R et al. (2014) Phosphorylation dependence and stoichiometry of the complex formed by tyrosine hydroxylase and 14-3-3γ. Mol Cell Proteomics. PMID 24947669
- Li X et al. (2021) YWHAE as an HE4 interacting protein can influence the malignant behaviour of ovarian cancer by regulating the PI3K/AKT and MAPK pathways. Cancer Cell Int. PMID 34107979
- Wynshaw-Boris A et al. (2001) LIS1 and dynein motor function in neuronal migration and development. Genes Dev. PMID 11274050
- Ikeda M et al. (2008) Identification of YWHAE, a gene encoding 14-3-3epsilon, as a possible susceptibility gene for schizophrenia. Hum Mol Genet. PMID 18658164